UDP-N-acetyl-alpha-D-glucosamine biosynthesis in Byssothecium circinans

Class: Nucleotide-sugar biosynthesis. Proteins placed by automatic annotation (unreviewed entries).

Sub-pathway: N-acetyl-alpha-D-glucosamine 1-phosphate from alpha-D-glucosamine 6-phosphate (route I)
Step 1 of 2: glucosamine-phosphate N-acetyltransferase (EC 2.3.1.4). Genes: CC80DRAFT_529569 (A0A6A5TBS3)
  D-glucosamine 6-phosphate + acetyl-CoA = N-acetyl-D-glucosamine 6-phosphate + CoA + H(+) [RHEA:10292]
Step 2 of 2: phosphoacetylglucosamine mutase (EC 5.4.2.3). Genes: CC80DRAFT_489647 (A0A6A5U9I9)
  N-acetyl-alpha-D-glucosamine 1-phosphate = N-acetyl-D-glucosamine 6-phosphate [RHEA:23804]

Sub-pathway: alpha-D-glucosamine 6-phosphate from D-fructose 6-phosphate
Step 1 of 1: glutamine--fructose-6-phosphate transaminase (isomerizing) (EC 2.6.1.16). Genes: CC80DRAFT_455879 (A0A6A5TDP8)
  D-fructose 6-phosphate + L-glutamine = D-glucosamine 6-phosphate + L-glutamate [RHEA:13237]

Not placed at a step:
Other members. Genes: CC80DRAFT_495461 (A0A6A5TGY5), CC80DRAFT_23759 (A0A6A5U2S5)
